DTTP biosynthesis in Chryseobacterium taiwanense

Class: Pyrimidine metabolism. Proteins placed by automatic annotation (unreviewed entries).

Member: thymidylate synthase (EC 2.1.1.45). Genes: thyA (RM51_07810, A0A0B4DGK1)
  dUMP + (6R)-5,10-methylene-5,6,7,8-tetrahydrofolate = 7,8-dihydrofolate + dTMP [RHEA:12104]
